# LOC107828216 targets (part 3 of 3)

Organism: Nicotiana tabacum
Source: PlantRegMap

Genes with the motif in their promoter, continued:
LOC107809785, LOC107809812, LOC107809824, LOC107809935, LOC107809947, LOC107809952, LOC107809954, LOC107809969, LOC107809987, LOC107809992, LOC107810019, LOC107810026, LOC107810078, LOC107810110, LOC107810123, LOC107810144, LOC107810182, LOC107810190, LOC107810193, LOC107810194, LOC107810199, LOC107810206, LOC107810214, LOC107810232, LOC107810236,
LOC107810245, LOC107810253, LOC107810281, LOC107810317, LOC107810333, LOC107810335, LOC107810337, LOC107810339, LOC107810347, LOC107810352, LOC107810370, LOC107810392, LOC107810393, LOC107810461, LOC107810485, LOC107810492, LOC107810500, LOC107810504, LOC107810507, LOC107810508, LOC107810557, LOC107810607, LOC107810726, LOC107810736, LOC107810737,
LOC107810763, LOC107810793, LOC107810803, LOC107810836, LOC107810845, LOC107810867, LOC107810875, LOC107810878, LOC107810879, LOC107810892, LOC107810895, LOC107810901, LOC107810916, LOC107810920, LOC107810989, LOC107810994, LOC107810995, LOC107811001, LOC107811005, LOC107811020, LOC107811063, LOC107811068, LOC107811086, LOC107811119, LOC107811130,
LOC107811131, LOC107811160, LOC107811164, LOC107811165, LOC107811166, LOC107811187, LOC107811222, LOC107811230, LOC107811250, LOC107811280, LOC107811298, LOC107811299, LOC107811302, LOC107811337, LOC107811338, LOC107811369, LOC107811377, LOC107811387, LOC107811396, LOC107811400, LOC107811408, LOC107811420, LOC107811427, LOC107811435, LOC107811525,
LOC107811531, LOC107811537, LOC107811555, LOC107811559, LOC107811561, LOC107811572, LOC107811624, LOC107811656, LOC107811659, LOC107811682, LOC107811687, LOC107811733, LOC107811774, LOC107811791, LOC107811808, LOC107811829, LOC107811831, LOC107811862, LOC107811863, LOC107811872, LOC107811874, LOC107811898, LOC107811905, LOC107811916, LOC107811938,
LOC107811942, LOC107811958, LOC107811959, LOC107812040, LOC107812046, LOC107812068, LOC107812073, LOC107812089, LOC107812091, LOC107812095, LOC107812103, LOC107812116, LOC107812121, LOC107812128, LOC107812136, LOC107812144, LOC107812146, LOC107812175, LOC107812186, LOC107812270, LOC107812272, LOC107812275, LOC107812282, LOC107812283, LOC107812287,
LOC107812306, LOC107812317, LOC107812324, LOC107812335, LOC107812350, LOC107812363, LOC107812377, LOC107812380, LOC107812382, LOC107812401, LOC107812416, LOC107812418, LOC107812431, LOC107812445, LOC107812467, LOC107812468, LOC107812485, LOC107812486, LOC107812501, LOC107812522, LOC107812548, LOC107812551, LOC107812554, LOC107812557, LOC107812567,
LOC107812632, LOC107812667, LOC107812686, LOC107812717, LOC107812730, LOC107812745, LOC107812800, LOC107812821, LOC107812832, LOC107812875, LOC107812892, LOC107812900, LOC107812920, LOC107812943, LOC107812982, LOC107813015, LOC107813031, LOC107813051, LOC107813052, LOC107813070, LOC107813102, LOC107813121, LOC107813139, LOC107813141, LOC107813151,
LOC107813173, LOC107813241, LOC107813250, LOC107813278, LOC107813291, LOC107813296, LOC107813300, LOC107813301, LOC107813337, LOC107813368, LOC107813375, LOC107813381, LOC107813389, LOC107813411, LOC107813460, LOC107813495, LOC107813499, LOC107813512, LOC107813577, LOC107813601, LOC107813615, LOC107813622, LOC107813643, LOC107813644, LOC107813656,
LOC107813701, LOC107813713, LOC107813740, LOC107813761, LOC107813782, LOC107813784, LOC107813833, LOC107813836, LOC107813837, LOC107813840, LOC107813855, LOC107813861, LOC107813871, LOC107813902, LOC107813917, LOC107813920, LOC107813958, LOC107813988, LOC107814008, LOC107814025, LOC107814057, LOC107814066, LOC107814073, LOC107814074, LOC107814079,
LOC107814093, LOC107814101, LOC107814121, LOC107814149, LOC107814152, LOC107814158, LOC107814184, LOC107814215, LOC107814231, LOC107814246, LOC107814263, LOC107814288, LOC107814293, LOC107814306, LOC107814340, LOC107814342, LOC107814387, LOC107814394, LOC107814413, LOC107814444, LOC107814451, LOC107814452, LOC107814480, LOC107814488, LOC107814511,
LOC107814529, LOC107814537, LOC107814595, LOC107814606, LOC107814644, LOC107814645, LOC107814672, LOC107814689, LOC107814704, LOC107814710, LOC107814715, LOC107814734, LOC107814735, LOC107814740, LOC107814760, LOC107814761, LOC107814787, LOC107814789, LOC107814791, LOC107814797, LOC107814819, LOC107814843, LOC107814860, LOC107814877, LOC107814901,
LOC107814923, LOC107814934, LOC107814947, LOC107814979, LOC107814986, LOC107815036, LOC107815038, LOC107815041, LOC107815044, LOC107815064, LOC107815081, LOC107815093, LOC107815125, LOC107815157, LOC107815158, LOC107815164, LOC107815184, LOC107815215, LOC107815255, LOC107815258, LOC107815350, LOC107815403, LOC107815410, LOC107815434, LOC107815528,
LOC107815542, LOC107815543, LOC107815597, LOC107815598, LOC107815604, LOC107815642, LOC107815649, LOC107815658, LOC107815665, LOC107815668, LOC107815679, LOC107815680, LOC107815685, LOC107815722, LOC107815725, LOC107815751, LOC107815755, LOC107815791, LOC107815797, LOC107815801, LOC107815804, LOC107815811, LOC107815825, LOC107815826, LOC107815828,
LOC107815840, LOC107815889, LOC107815916, LOC107815943, LOC107815944, LOC107815961, LOC107815974, LOC107815989, LOC107815996, LOC107816017, LOC107816018, LOC107816023, LOC107816039, LOC107816040, LOC107816042, LOC107816048, LOC107816077, LOC107816097, LOC107816122, LOC107816141, LOC107816161, LOC107816190, LOC107816192, LOC107816211, LOC107816212,
LOC107816222, LOC107816260, LOC107816264, LOC107816274, LOC107816300, LOC107816316, LOC107816362, LOC107816364, LOC107816393, LOC107816442, LOC107816453, LOC107816484, LOC107816512, LOC107816552, LOC107816567, LOC107816570, LOC107816572, LOC107816600, LOC107816611, LOC107816619, LOC107816639, LOC107816697, LOC107816698, LOC107816701, LOC107816719,
LOC107816722, LOC107816751, LOC107816759, LOC107816760, LOC107816773, LOC107816784, LOC107816788, LOC107816811, LOC107816814, LOC107816816, LOC107816818, LOC107816863, LOC107816891, LOC107816899, LOC107816901, LOC107816903, LOC107816913, LOC107816932, LOC107816935, LOC107816992, LOC107817036, LOC107817049, LOC107817083, LOC107817089, LOC107817120,
LOC107817123, LOC107817150, LOC107817156, LOC107817168, LOC107817178, LOC107817194, LOC107817237, LOC107817240, LOC107817257, LOC107817279, LOC107817287, LOC107817292, LOC107817314, LOC107817318, LOC107817334, LOC107817335, LOC107817343, LOC107817353, LOC107817380, LOC107817413, LOC107817435, LOC107817458, LOC107817461, LOC107817531, LOC107817532,
LOC107817534, LOC107817545, LOC107817574, LOC107817580, LOC107817586, LOC107817587, LOC107817596, LOC107817604, LOC107817642, LOC107817644, LOC107817686, LOC107817690, LOC107817692, LOC107817695, LOC107817699, LOC107817703, LOC107817707, LOC107817727, LOC107817750, LOC107817753, LOC107817774, LOC107817788, LOC107817793, LOC107817807, LOC107817816,
LOC107817819, LOC107817842, LOC107817871, LOC107817885, LOC107817905, LOC107817995, LOC107817996, LOC107818006, LOC107818036, LOC107818049, LOC107818058, LOC107818062, LOC107818063, LOC107818078, LOC107818087, LOC107818098, LOC107818103, LOC107818130, LOC107818141, LOC107818143, LOC107818145, LOC107818154, LOC107818180, LOC107818213, LOC107818239,
LOC107818275, LOC107818281, LOC107818284, LOC107818310, LOC107818330, LOC107818346, LOC107818442, LOC107818450, LOC107818451, LOC107818474, LOC107818477, LOC107818503, LOC107818505, LOC107818536, LOC107818546, LOC107818623, LOC107818630, LOC107818711, LOC107818721, LOC107818733, LOC107818741, LOC107818744, LOC107818771, LOC107818786, LOC107818804,
LOC107818807, LOC107818827, LOC107818835, LOC107818848, LOC107818968, LOC107818985, LOC107819009, LOC107819016, LOC107819025, LOC107819026, LOC107819029, LOC107819043, LOC107819068, LOC107819077, LOC107819106, LOC107819109, LOC107819111, LOC107819135, LOC107819147, LOC107819150, LOC107819174, LOC107819175, LOC107819181, LOC107819191, LOC107819233,
LOC107819237, LOC107819241, LOC107819252, LOC107819253, LOC107819263, LOC107819320, LOC107819324, LOC107819333, LOC107819369, LOC107819377, LOC107819378, LOC107819394, LOC107819401, LOC107819402, LOC107819422, LOC107819432, LOC107819438, LOC107819449, LOC107819465, LOC107819469, LOC107819527, LOC107819528, LOC107819531, LOC107819571, LOC107819585,
LOC107819593, LOC107819599, LOC107819654, LOC107819661, LOC107819667, LOC107819669, LOC107819688, LOC107819697, LOC107819719, LOC107819735, LOC107819741, LOC107819773, LOC107819785, LOC107819791, LOC107819795, LOC107819815, LOC107819816, LOC107819841, LOC107819845, LOC107819861, LOC107819871, LOC107819886, LOC107819890, LOC107819897, LOC107819906,
LOC107819945, LOC107819953, LOC107819976, LOC107820015, LOC107820017, LOC107820021, LOC107820065, LOC107820069, LOC107820075, LOC107820085, LOC107820090, LOC107820114, LOC107820137, LOC107820151, LOC107820160, LOC107820181, LOC107820193, LOC107820205, LOC107820206, LOC107820232, LOC107820233, LOC107820257, LOC107820259, LOC107820288, LOC107820310,
LOC107820332, LOC107820346, LOC107820352, LOC107820375, LOC107820457, LOC107820474, LOC107820486, LOC107820502, LOC107820540, LOC107820549, LOC107820551, LOC107820572, LOC107820593, LOC107820595, LOC107820674, LOC107820681, LOC107820684, LOC107820692, LOC107820721, LOC107820725, LOC107820726, LOC107820732, LOC107820741, LOC107820770, LOC107820773,
LOC107820800, LOC107820855, LOC107820889, LOC107820914, LOC107820915, LOC107820916, LOC107820961, LOC107820976, LOC107821000, LOC107821020, LOC107821027, LOC107821028, LOC107821029, LOC107821043, LOC107821081, LOC107821115, LOC107821154, LOC107821161, LOC107821172, LOC107821174, LOC107821175, LOC107821190, LOC107821191, LOC107821203, LOC107821210,
LOC107821220, LOC107821228, LOC107821250, LOC107821261, LOC107821282, LOC107821288, LOC107821300, LOC107821326, LOC107821333, LOC107821336, LOC107821355, LOC107821359, LOC107821361, LOC107821371, LOC107821406, LOC107821442, LOC107821444, LOC107821446, LOC107821448, LOC107821450, LOC107821454, LOC107821465, LOC107821468, LOC107821469, LOC107821470,
LOC107821504, LOC107821515, LOC107821519, LOC107821534, LOC107821554, LOC107821555, LOC107821596, LOC107821611, LOC107821616, LOC107821621, LOC107821626, LOC107821666, LOC107821668, LOC107821680, LOC107821702, LOC107821732, LOC107821740, LOC107821752, LOC107821754, LOC107821788, LOC107821843, LOC107821855, LOC107821869, LOC107821881, LOC107821897,
LOC107821904, LOC107821906, LOC107821914, LOC107821920, LOC107821972, LOC107821983, LOC107821988, LOC107821992, LOC107822001, LOC107822003, LOC107822010, LOC107822059, LOC107822076, LOC107822085, LOC107822090, LOC107822104, LOC107822105, LOC107822127, LOC107822139, LOC107822143, LOC107822183, LOC107822193, LOC107822195, LOC107822205, LOC107822208,
LOC107822237, LOC107822255, LOC107822284, LOC107822308, LOC107822347, LOC107822350, LOC107822358, LOC107822373, LOC107822381, LOC107822387, LOC107822394, LOC107822414, LOC107822444, LOC107822455, LOC107822476, LOC107822491, LOC107822495, LOC107822498, LOC107822505, LOC107822581, LOC107822624, LOC107822631, LOC107822634, LOC107822660, LOC107822684,
LOC107822692, LOC107822712, LOC107822738, LOC107822746, LOC107822772, LOC107822804, LOC107822807, LOC107822810, LOC107822811, LOC107822834, LOC107822848, LOC107822849, LOC107822857, LOC107822911, LOC107822918, LOC107822922, LOC107822937, LOC107822942, LOC107822945, LOC107822966, LOC107822977, LOC107822978, LOC107822984, LOC107823031, LOC107823036,
LOC107823044, LOC107823046, LOC107823047, LOC107823052, LOC107823053, LOC107823065, LOC107823111, LOC107823118, LOC107823127, LOC107823164, LOC107823183, LOC107823185, LOC107823188, LOC107823193, LOC107823238, LOC107823245, LOC107823259, LOC107823280, LOC107823293, LOC107823298, LOC107823313, LOC107823366, LOC107823389, LOC107823398, LOC107823409,
LOC107823421, LOC107823450, LOC107823461, LOC107823463, LOC107823499, LOC107823502, LOC107823514, LOC107823525, LOC107823529, LOC107823544, LOC107823567, LOC107823589, LOC107823615, LOC107823632, LOC107823633, LOC107823645, LOC107823668, LOC107823699, LOC107823714, LOC107823715, LOC107823717, LOC107823725, LOC107823745, LOC107823764, LOC107823789,
LOC107823833, LOC107823840, LOC107823842, LOC107823846, LOC107823859, LOC107823865, LOC107823866, LOC107823883, LOC107823884, LOC107823903, LOC107823907, LOC107823942, LOC107823955, LOC107823963, LOC107823973, LOC107823997, LOC107824008, LOC107824009, LOC107824062, LOC107824064, LOC107824065, LOC107824070, LOC107824112, LOC107824128, LOC107824139,
LOC107824140, LOC107824152, LOC107824176, LOC107824186, LOC107824200, LOC107824206, LOC107824218, LOC107824222, LOC107824225, LOC107824257, LOC107824268, LOC107824291, LOC107824319, LOC107824321, LOC107824337, LOC107824358, LOC107824384, LOC107824399, LOC107824405, LOC107824423, LOC107824439, LOC107824460, LOC107824464, LOC107824465, LOC107824488,
LOC107824511, LOC107824526, LOC107824544, LOC107824547, LOC107824549, LOC107824610, LOC107824685, LOC107824714, LOC107824732, LOC107824751, LOC107824754, LOC107824768, LOC107824805, LOC107824809, LOC107824810, LOC107824812, LOC107824817, LOC107824825, LOC107824827, LOC107824837, LOC107824841, LOC107824864, LOC107824867, LOC107824880, LOC107824883,
LOC107824889, LOC107824910, LOC107824922, LOC107824927, LOC107824934, LOC107824939, LOC107824958, LOC107824981, LOC107824988, LOC107825019, LOC107825030, LOC107825060, LOC107825090, LOC107825100, LOC107825105, LOC107825124, LOC107825125, LOC107825159, LOC107825174, LOC107825177, LOC107825189, LOC107825231, LOC107825232, LOC107825238, LOC107825255,
LOC107825258, LOC107825276, LOC107825298, LOC107825326, LOC107825337, LOC107825351, LOC107825359, LOC107825376, LOC107825393, LOC107825407, LOC107825416, LOC107825428, LOC107825454, LOC107825459, LOC107825462, LOC107825513, LOC107825565, LOC107825618, LOC107825622, LOC107825644, LOC107825650, LOC107825695, LOC107825698, LOC107825743, LOC107825749,
LOC107825755, LOC107825768, LOC107825784, LOC107825790, LOC107825804, LOC107825812, LOC107825829, LOC107825833, LOC107825892, LOC107825907, LOC107825925, LOC107825983, LOC107825986, LOC107825994, LOC107826003, LOC107826011, LOC107826026, LOC107826030, LOC107826044, LOC107826057, LOC107826068, LOC107826072, LOC107826098, LOC107826100, LOC107826172,
LOC107826214, LOC107826238, LOC107826261, LOC107826262, LOC107826264, LOC107826265, LOC107826267, LOC107826271, LOC107826313, LOC107826318, LOC107826319, LOC107826327, LOC107826343, LOC107826368, LOC107826379, LOC107826409, LOC107826424, LOC107826432, LOC107826447, LOC107826484, LOC107826501, LOC107826517, LOC107826541, LOC107826544, LOC107826561,
LOC107826567, LOC107826585, LOC107826587, LOC107826592, LOC107826609, LOC107826618, LOC107826641, LOC107826667, LOC107826698, LOC107826712, LOC107826719, LOC107826722, LOC107826735, LOC107826743, LOC107826745, LOC107826759, LOC107826763, LOC107826767, LOC107826771, LOC107826780, LOC107826790, LOC107826832, LOC107826839, LOC107826840, LOC107826862,
LOC107826875, LOC107826894, LOC107826897, LOC107826916, LOC107826918, LOC107826933, LOC107826939, LOC107826945, LOC107826946, LOC107826993, LOC107827014, LOC107827019, LOC107827046, LOC107827050, LOC107827057, LOC107827097, LOC107827099, LOC107827103, LOC107827114, LOC107827159, LOC107827176, LOC107827184, LOC107827252, LOC107827283, LOC107827286,
LOC107827300, LOC107827308, LOC107827340, LOC107827358, LOC107827378, LOC107827381, LOC107827386, LOC107827416, LOC107827420, LOC107827482, LOC107827485, LOC107827497, LOC107827504, LOC107827506, LOC107827509, LOC107827515, LOC107827529, LOC107827588, LOC107827604, LOC107827639, LOC107827648, LOC107827684, LOC107827689, LOC107827693, LOC107827695,
LOC107827704, LOC107827711, LOC107827745, LOC107827747, LOC107827757, LOC107827760, LOC107827782, LOC107827816, LOC107827821, LOC107827823, LOC107827833, LOC107827842, LOC107827866, LOC107827870, LOC107827948, LOC107827954, LOC107827962, LOC107827967, LOC107828033, LOC107828035, LOC107828037, LOC107828047, LOC107828055, LOC107828077, LOC107828080,
LOC107828116, LOC107828121, LOC107828126, LOC107828146, LOC107828150, LOC107828155, LOC107828193, LOC107828212, LOC107828223, LOC107828234, LOC107828240, LOC107828258, LOC107828259, LOC107828266, LOC107828277, LOC107828287, LOC107828303, LOC107828304, LOC107828308, LOC107828330, LOC107828345, LOC107828349, LOC107828351, LOC107828362, LOC107828382,
LOC107828387, LOC107828398, LOC107828399, LOC107828407, LOC107828412, LOC107828417, LOC107828439, LOC107828463, LOC107828485, LOC107828505, LOC107828510, LOC107828516, LOC107828526, LOC107828535, LOC107828548, LOC107828606, LOC107828610, LOC107828635, LOC107828641, LOC107828643, LOC107828704, LOC107828719, LOC107828766, LOC107828795, LOC107828801,
LOC107828825, LOC107828830, LOC107828845, LOC107828855, LOC107828857, LOC107828859, LOC107828884, LOC107828893, LOC107828915, LOC107828923, LOC107828931, LOC107828936, LOC107828941, LOC107828943, LOC107828953, LOC107828986, LOC107828989, LOC107828998, LOC107829004, LOC107829014, LOC107829027, LOC107829041, LOC107829043, LOC107829051, LOC107829071,
LOC107829075, LOC107829081, LOC107829089, LOC107829090, LOC107829129, LOC107829142, LOC107829173, LOC107829205, LOC107829210, LOC107829220, LOC107829237, LOC107829260, LOC107829261, LOC107829264, LOC107829276, LOC107829278, LOC107829287, LOC107829301, LOC107829307, LOC107829318, LOC107829363, LOC107829383, LOC107829409, LOC107829417, LOC107829428,
LOC107829443, LOC107829460, LOC107829479, LOC107829489, LOC107829496, LOC107829514, LOC107829529, LOC107829538, LOC107829542, LOC107829547, LOC107829554, LOC107829557, LOC107829585, LOC107829593, LOC107829609, LOC107829661, LOC107829671, LOC107829693, LOC107829701, LOC107829711, LOC107829714, LOC107829795, LOC107829799, LOC107829817, LOC107829823,
LOC107829833, LOC107829866, LOC107829873, LOC107829903, LOC107829911, LOC107829937, LOC107829957, LOC107829965, LOC107829972, LOC107829982, LOC107829996, LOC107830024, LOC107830033, LOC107830038, LOC107830052, LOC107830077, LOC107830080, LOC107830086, LOC107830101, LOC107830130, LOC107830132, LOC107830155, LOC107830157, LOC107830159, LOC107830175,
LOC107830188, LOC107830190, LOC107830195, LOC107830216, LOC107830222, LOC107830239, LOC107830242, LOC107830255, LOC107830263, LOC107830275, LOC107830280, LOC107830298, LOC107830346, LOC107830368, LOC107830371, LOC107830373, LOC107830397, LOC107830400, LOC107830411, LOC107830425, LOC107830438, LOC107830449, LOC107830450, LOC107830451, LOC107830456,
LOC107830495, LOC107830499, LOC107830502, LOC107830503, LOC107830545, LOC107830552, LOC107830558, LOC107830561, LOC107830598, LOC107830606, LOC107830627, LOC107830631, LOC107830636, LOC107830643, LOC107830644, LOC107830667, LOC107830678, LOC107830685, LOC107830694, LOC107830726, LOC107830735, LOC107830759, LOC107830761, LOC107830769, LOC107830771,
LOC107830825, LOC107830834, LOC107830835, LOC107830846, LOC107830898, LOC107830915, LOC107830926, LOC107830945, LOC107830967, LOC107830988, LOC107831026, LOC107831031, LOC107831047, LOC107831055, LOC107831064, LOC107831088, LOC107831091, LOC107831092, LOC107831112, LOC107831124, LOC107831126, LOC107831134, LOC107831141, LOC107831170, LOC107831212,
LOC107831217, LOC107831235, LOC107831296, LOC107831300, LOC107831313, LOC107831333, LOC107831335, LOC107831375, LOC107831387, LOC107831388, LOC107831399, LOC107831405, LOC107831417, LOC107831426, LOC107831454, LOC107831473, LOC107831493, LOC107831503, LOC107831569, LOC107831570, LOC107831619, LOC107831620, LOC107831646, LOC107831671, LOC107831675,
LOC107831676, LOC107831679, LOC107831704, LOC107831706, LOC107831707, LOC107831716, LOC107831740, LOC107831747, LOC107831792, LOC107831801, LOC107831816, LOC107831826, LOC107831829, LOC107831853, LOC107831855, LOC107831856, LOC107831861, LOC107831878, LOC107831882, LOC107831901, LOC107831902, LOC107831907, LOC107831916, LOC107831927, LOC107831930,
LOC107831949, LOC107831956, LOC107831988, LOC107832001, LOC107832002, LOC107832012, LOC107832034, LOC107832052, LOC107832104, LOC107832107, LOC107832131, LOC107832133, LOC107832135, LOC107832143, LOC107832152, LOC107832157, LOC107832168, LOC107832176, LOC107832179, LOC107832194, LOC107832207, LOC107832214, LOC107832219, LOC107832249, LOC107832259,
LOC107832261, LOC107832268, LOC107832272, LOC107832273, LOC107832300, LOC107832318, LOC107832401, LOC107832402, LOC107832403, LOC107832416, LOC107832456, LOC107832470, LOC107832482, LOC107832488, LOC107832489, LOC107832506, LOC107832508, LOC107832553, LOC107832563, LOC107832585, LOC107832588, LOC107832592, LOC107832614, LOC107832631, LOC107832653,
LOC107832670, LOC107832721, LOC107832729, LOC107832748, LOC107832770, LOC107832805, LOC107832813, LOC107832831, LOC107832846, nad4L, nad5, nad7, NitaCp077, NitaCp093, NitaCr107, NitaCr108, NitaCr109, NitaCr110, orf101b, orf102a, orf103e, orf104c, orf109c, orf111b, orf119a,
orf119c, orf121a, orf121b, orf123, orf131b, orf147, orf152, orf159b, orf162, orf166a, orf171, orf175, orf239, orf25, orf274, orf306, orf315, psaB, psaC, rpl2, rpoA, rps12, rps19, rps3, rps4,
TRNAA-UGC, TRNAC-GCA, TRNAD-GUC, TRNAG-GCC, TRNAG-UCC, TRNAI-AAU, TRNAI-UAU, TRNAK-CUU, TRNAK-UUU, TRNAL-AAG, TRNAL-CAA, TRNAL-UAG, TRNAM-CAU, TRNAN-GUU, TRNAP-AGG, TRNAQ-CUG, TRNAQ-UUG, TRNAR-ACG, TRNAR-CCG, TRNAR-CCU, TRNAR-UCG, TRNAS-AGA, TRNAS-CGA, TRNAS-GCU, TRNAV-AAC,
TRNAV-UAC, TRNAW-CCA, TRNAY-GUA, trnC(gca), trnD, trnD(guc), trnH(gug), trnK(uuu), trnP(ugg), trnW(cca)
